# Chlorocyclohexane and chlorobenzene degradation - Paenibacillus albus
KEGG pathway palb00361
Organism: Paenibacillus albus (Prokaryotes > Bacteria > Bacilli > Paenibacillus)
The steps and any description are KEGG's general ones. This genome's genes are matched to them by orthology.
Class: Metabolism > Xenobiotics biodegradation and metabolism

[Reactions]
  Chloroacetic acid => Glycolate. Chloroacetic acid + H2O <=> Glycolate + Hydrochloric acid (R05287, EC 3.8.1.2). Catalysed by 2-haloacid dehalogenase: EJC50_17795.
  4-Chlorocatechol => 5-Chloro-2-hydroxymuconic semialdehyde. 4-Chlorocatechol + Oxygen <=> 5-Chloro-2-hydroxymuconic semialdehyde (R05406, EC 1.13.11.2). Catalysed by catechol 2,3-dioxygenase: EJC50_00295.
